Pathway: Biosynthesis of unsaturated fatty acids - Kosakonia calanthes
KEGG pathway kca01040
Organism: Kosakonia calanthes (Prokaryotes > Bacteria > Enterobacteria > Kosakonia)
Genes are placed on KEGG's reference pathway by orthology. The organism may not use every step.
Only part of this genome's gene assignments is listed here.
Class: Metabolism > Lipid metabolism

## Reactions
* Palmitoyl-CoA => Hexadecanoic acid. Palmitoyl-CoA + H2O <=> CoA + Hexadecanoic acid (R01274, EC 3.1.2.20, 3.1.2.-). Catalysed by acyl-CoA thioesterase II: tesB (AAEY27_16590); acyl-CoA thioesterase: yciA (AAEY27_10655).
